Gut microbiome atlas model msp_1679: Pentose and glucuronate interconversions
Organism: unclassified Niameybacter (metagenomic species pangenome msp_1679)
7 reactions.
The model file names no subsystems; reactions are grouped by the subsystem or pathway that their identifiers have in BiGG, VMH, KEGG or MetaCyc, so a group may be only a fragment of its pathway.

1. 2,5-dioxopentanoate:NADP+ 5-oxidoreductase, EC 1.2.1.26
   H2O + NADP + 2,5-Dioxopentanoate → NADPH + 2-Oxoglutarate + 2 H+  (cytosol)

2. UTP:alpha-D-glucose-1-phosphate uridylyltransferase, EC 2.7.7.9
   UTP + Glucose-1-phosphate ⇌ PPi + UDP-glucose  (cytosol)

3. D-xylose:NAD+ 1-oxidoreductase, EC 1.1.1.175, 1.1.1.121
   NAD + Xylose ⇌ NADH + H+ + D-Xylonolactone  (cytosol)

4. D-xylose:NADP+ 1-oxidoreductase, EC 1.1.1.179
   NADP + Xylose ⇌ NADPH + H+ + D-Xylonolactone  (cytosol)

5. 2-Dehydro-3-deoxy-D-gluconate:NAD+ 5-oxidoreductase, EC 1.1.1.125, 1.1.1.127
   NADH + H+ + 2,5-Diketo-3-deoxy-D-gluconate → NAD + 2-keto-3-deoxygluconate  (cytosol)

6. ATP:L-rhamnulose 1-phosphotransferase, EC 2.7.1.5
   ATP + L-Lyxulose ⇌ ADP + L-Xylulose 1-phosphate  (cytosol)

7. D-mannonate hydro-lyase, EC 4.2.1.8
   D-Mannonate → H2O + 2-keto-3-deoxygluconate  (cytosol)